A KEGG organism pathway
Organism: Odobenus rosmarus divergens (Pacific walrus) (Eukaryotes > Animals > Mammals > Carnivora)
The steps and any description are KEGG's general ones. This genome's genes are matched to them by orthology.

[Interactions and regulation (reference wiring, genes placed by orthology)]
* LAMA1/LAMA2 binds DAG1.
* DAG1 binds DAG1.
* SSPN binds the complex of SGCD + SGCG/101380586 [SGCZ] + SGCB + SGCA/SGCE.
* The complex of SGCD + SGCG/101380586 [SGCZ] + SGCB + SGCA/SGCE binds DAG1.
* CAV3 binds NOS1.
* NOS1 binds the complex of SNTA1/SNTB2/SNTB1 + DTNA.
* Calcium cation activates RYR2/101368222 [RYR2].
* CDH2 binds CDH2.
* CTNNB1 activates TCF7 group (TCF7, TCF7L1, TCF7L2, LEF1).
* JUP activates TCF7 group.
* DSC2 has lost its interaction with DSC2.
* DSG2 has lost its interaction with DSG2.
* DSC2 has lost its interaction with DSG2.
* GJA1 binds GJA1.
* DSG2 has lost its interaction with DSC2.

[Genes]
* CTNNB1 (101378737): catenin beta-1 isoform X1 [K02105]
* TCF7 (101376237): transcription factor 7 isoform X3 [K02620]
* TCF7L1 (101382778): transcription factor 7-like 1 [K04490]
* TCF7L2 (101385846): transcription factor 7-like 2 isoform X3 [K04491]
* LEF1 (101372325): lymphoid enhancer-binding factor 1 isoform X2 [K04492]
* CACNA1C (101365624): voltage-dependent L-type calcium channel subunit alpha-1C isoform X1 [K04850]
* CACNA1D (101383514): voltage-dependent L-type calcium channel subunit alpha-1D isoform X1 [K04851]
* CACNA1F (101364481): voltage-dependent L-type calcium channel subunit alpha-1F isoform X1 [K04853]
* CACNA1S (101385947): voltage-dependent L-type calcium channel subunit alpha-1S [K04857]
* CACNA2D1 (101373490): voltage-dependent calcium channel subunit alpha-2/delta-1 isoform X3 [K04858]
* CACNA2D2 (101372567): voltage-dependent calcium channel subunit alpha-2/delta-2 isoform X1 [K04859]
* CACNA2D3 (101369586): voltage-dependent calcium channel subunit alpha-2/delta-3 [K04860]
* CACNA2D4 (101374807): voltage-dependent calcium channel subunit alpha-2/delta-4 [K04861]
* CACNB1 (101369484): voltage-dependent L-type calcium channel subunit beta-1 isoform X2 [K04862]
* CACNB2 (101384101): voltage-dependent L-type calcium channel subunit beta-2 isoform X1 [K04863]
* CACNB3 (101372967): voltage-dependent L-type calcium channel subunit beta-3 isoform X1 [K04864]
* CACNB4 (101374377): voltage-dependent L-type calcium channel subunit beta-4 isoform X1 [K04865]
* CACNG1 (101385170): voltage-dependent calcium channel gamma-1 subunit [K04866]
* CACNG2 (101371776): voltage-dependent calcium channel gamma-2 subunit [K04867]
* CACNG3 (101380585): voltage-dependent calcium channel gamma-3 subunit [K04868]
* CACNG4 (101385471): voltage-dependent calcium channel gamma-4 subunit [K04869]
* CACNG5 (101385761): voltage-dependent calcium channel gamma-5 subunit [K04870]
* CACNG6 (101363836): voltage-dependent calcium channel gamma-6 subunit isoform X1 [K04871]
* CACNG7 (101363554): voltage-dependent calcium channel gamma-7 subunit [K04872]
* CACNG8 (101369649): voltage-dependent calcium channel gamma-8 subunit [K04873]
* 101368222: ryanodine receptor 2-like [K04962]
* RYR2 (101372904): ryanodine receptor 2 [K04962]
* LAMA1 (101364310): laminin subunit alpha-1 [K05637]
* LAMA2 (101383157): laminin subunit alpha-2 [K05637]
* CTNNA1 (101363402): catenin alpha-1 isoform X2 [K05691]
* CTNNA2 (101372726): catenin alpha-2 isoform X2 [K05691]
* ACTB (101375328): actin, cytoplasmic 1 isoform X2 [K05692]
* ITGB1 (101385291): integrin beta-1 isoform X1 [K05719]
* SLC8A2 (101364689): sodium/calcium exchanger 2 isoform X1 [K05849]
* SLC8A1 (101367838): sodium/calcium exchanger 1 isoform X2 [K05849]
* SLC8A3 (101373996): sodium/calcium exchanger 3 isoform X1 [K05849]
* ATP2A2 (101365162): sarcoplasmic/endoplasmic reticulum calcium ATPase 2 isoform X2 [K05853; EC 7.2.2.10]
* ATP2A1 (101375916): sarcoplasmic/endoplasmic reticulum calcium ATPase 1 isoform X1 [K05853; EC 7.2.2.10]
* ATP2A3 (101384489): sarcoplasmic/endoplasmic reticulum calcium ATPase 3 isoform X1 [K05853; EC 7.2.2.10]
* DAG1 (101385379): dystroglycan 1 [K06265]
* ITGA2B (101369639): integrin alpha-IIb isoform X1 [K06476]
* ITGA1 (101375017): integrin alpha-1 isoform X2 [K06480]
* ITGA2 (101375601): integrin alpha-2 [K06481]
* ITGA3 (101366550): integrin alpha-3 isoform X1 [K06482]
* ITGA4 (101363662): integrin alpha-4 [K06483]
* ITGA5 (101380023): integrin alpha-5 [K06484]
* ITGA6 (101383404): integrin alpha-6 isoform X1 [K06485]
* ITGAV (101368762): integrin alpha-V isoform X1 [K06487]
* ITGB3 (101369957): integrin beta-3 [K06493]
* ITGB4 (101384197): integrin beta-4 isoform X1 [K06525]
* ITGA7 (101378058): integrin alpha-7 isoform X1 [K06583]
* ITGA8 (101377347): integrin alpha-8 isoform X1 [K06584]
* ITGA9 (101365247): integrin alpha-9 [K06585]
* ITGA10 (101379997): integrin alpha-10 isoform X1 [K06586]
* ITGA11 (101385440): integrin alpha-11 [K06587]
* ITGB5 (101376952): integrin beta-5 [K06588]
* ITGB6 (101366733): integrin beta-6 isoform X1 [K06589]
* ITGB7 (101371307): integrin beta-7 [K06590]
* ITGB8 (101374393): integrin beta-8 [K06591]
* CDH2 (101370273): cadherin-2 isoform X1 [K06736]
* GJA1 (101371294): gap junction alpha-1 protein [K07372]
* DSG2 (101385149): desmoglein 2 [K07597]
* DSC2 (101386540): desmocollin-2 [K07601]
* DES (101381848): desmin [K07610]
* JUP (101365540): junction plakoglobin [K10056]
* DSP (101367962): desmoplakin isoform X1 [K10381]
* SGCD (101382047): delta-sarcoglycan [K12563]
* SGCG (101378495): gamma-sarcoglycan [K12564]
* SGCA (101367903): alpha-sarcoglycan [K12565]
* SGCB (101376405): beta-sarcoglycan [K12566]
* EMD (101380851): emerin [K12569]
* LMNA (101383303): lamin isoform X1 [K12641]
* PKP2 (101378952): plakophilin 2 [K12642]
* CAV3 (101367308): caveolin-3 [K12959]
* NOS1 (101375441): nitric oxide synthase, brain [K13240; EC 1.14.13.39]
* ACTN3 (101365755): alpha-actinin-3 isoform X1 [K21073]
* ACTN2 (101366347): alpha-actinin-2 isoform X1 [K21073]
* SSPN (101375631): sarcospan [K22194]
* SNTA1 (101365042): alpha-syntrophin [K24063]
* SNTB2 (101372916): beta-syntrophin [K24064]
* SNTB1 (101378507): beta-syntrophin [K24064]
* DTNA (101370329): dystrobrevin alpha [K26998]
* SGCE (101373493): epsilon-sarcoglycan [K27061]
* 101380586: zeta-sarcoglycan [K27062]

This pathway is Arrhythmogenic right ventricular cardiomyopathy - Odobenus rosmarus divergens (Pacific walrus).
KEGG pathway oro05412
Class: Human Diseases > Cardiovascular disease

Arrhythmogenic right ventricular cardiomyopathy (ARVC) is an inherited heart muscle disease that may result in arrhythmia, heart failure, and sudden death. The hallmark pathological findings are progressive myocyte loss and fibrofatty replacement, with a predilection for the right ventricle. A number of genetic studies have identified mutations in various components of the cardiac desmosome that have important roles in the pathogenesis of ARVC. Disruption of desmosomal function by defective proteins might lead to death of myocytes under mechanical stress. The myocardial injury may be accompanied by inflammation. Since regeneration of cardiac myocytes is limited, repair by fibrofatty replacement occurs. Several studies have implicated that desmosome dysfunction results in the delocalization and nuclear translocation of plakoglobin. As a result, competition between plakoglobin and beta-catenin will lead to the inhibition of Wnt/beta-catenin signaling, resulting in a shift from a myocyte fate towards an adipocyte fate of cells. The ryanodine receptor plays a crucial part in electromechanical coupling by control of release of calcium from the sarcoplasmic reticulum into the cytosol. Therefore, defects in this receptor could result in an imbalance of calcium homeostasis that might trigger cell death.
